One subsystem of EMBL GEMs Acetobacterium dehalogenans DSM 11527, a genome-scale metabolic model of Acetobacterium dehalogenans DSM 11527: 3 reactions and 2 genes.
The model file names no subsystems; reactions are grouped by the subsystem or pathway that their identifiers have in BiGG, VMH, KEGG or MetaCyc, so a group may be only a fragment of its pathway.

1. L-2,3,4,5-tetrahydrodipicolinate N2-acetyltransferase, EC 2.3.1.89
   Acetyl-CoA + H2O + 2,3,4,5-Tetrahydrodipicolinate => CoA + N-Acetyl-L-2-amino-6-oxopimelate  (cytosol)
   Genes: WP_026394789.1

2. E N-acetyl-L,L-diaminopimelate aminotransferase, EC 2.6.1.-
   L-Glutamate + N-Acetyl-L-2-amino-6-oxopimelate <=> 2-Oxoglutarate + N6-Acetyl-LL-2,6-diaminoheptanedioate  (cytosol)
   Genes: WP_026394373.1

3. N-acetyl-L,L-diaminopimelate deacetylase, EC 3.5.1.47
   H2O + N6-Acetyl-LL-2,6-diaminoheptanedioate <=> LL-2,6-Diaminoheptanedioate + Acetate  (cytosol)

Genes: WP_026394373.1, WP_026394789.1

Subsystem: Lysine biosynthesis